Lanosterol biosynthesis in Rousettus aegyptiacus

Class: Terpene metabolism. Proteins placed by automatic annotation (unreviewed entries).

Sub-pathway: lanosterol from farnesyl diphosphate
Step 1 of 3: squalene synthase (EC 2.5.1.21). Genes: HJG63_005073 (A0A7J8BQH7)
  2 (2E,6E)-farnesyl diphosphate + NADPH + H(+) = squalene + 2 diphosphate + NADP(+) [RHEA:32295]
  2 (2E,6E)-farnesyl diphosphate + NADH + H(+) = squalene + 2 diphosphate + NAD(+) [RHEA:32299]
  presqualene diphosphate + NADH + H(+) = squalene + diphosphate + NAD(+) [RHEA:22228]
  presqualene diphosphate + NADPH + H(+) = squalene + diphosphate + NADP(+) [RHEA:22232]
  2 (2E,6E)-farnesyl diphosphate = presqualene diphosphate + diphosphate [RHEA:22672]
Step 1 of 3: squalene synthase (EC 2.5.1.21). Genes: HJG63_005073 (A0A7J8BQI5)
  2 (2E,6E)-farnesyl diphosphate + NADH + H(+) = squalene + 2 diphosphate + NAD(+) [RHEA:32299]
  2 (2E,6E)-farnesyl diphosphate + NADPH + H(+) = squalene + 2 diphosphate + NADP(+) [RHEA:32295]
  presqualene diphosphate + NADPH + H(+) = squalene + diphosphate + NADP(+) [RHEA:22232]
  presqualene diphosphate + NADH + H(+) = squalene + diphosphate + NAD(+) [RHEA:22228]
  2 (2E,6E)-farnesyl diphosphate = presqualene diphosphate + diphosphate [RHEA:22672]
Step 1 of 3: squalene synthase (EC 2.5.1.21). Genes: HJG63_005073 (A0A7J8BR70)
  2 (2E,6E)-farnesyl diphosphate + NADH + H(+) = squalene + 2 diphosphate + NAD(+) [RHEA:32299]
  2 (2E,6E)-farnesyl diphosphate + NADPH + H(+) = squalene + 2 diphosphate + NADP(+) [RHEA:32295]
  presqualene diphosphate + NADPH + H(+) = squalene + diphosphate + NADP(+) [RHEA:22232]
  2 (2E,6E)-farnesyl diphosphate = presqualene diphosphate + diphosphate [RHEA:22672]
  presqualene diphosphate + NADH + H(+) = squalene + diphosphate + NAD(+) [RHEA:22228]
Step 2 of 3: squalene monooxygenase (EC 1.14.14.17). Genes: HJG63_018445 (A0A7J8C4C6)
  squalene + reduced [NADPH--hemoprotein reductase] + O2 = (S)-2,3-epoxysqualene + oxidized [NADPH--hemoprotein reductase] + H2O + H(+) [RHEA:25282]
